SPL11 targets
Arabidopsis thaliana, PlantRegMap

Transcription factor gene: AT1G27360
Family: SBP
Product: squamosa promoter-like 11
Method: promoter motif matches that lie in conserved elements or pass the FunTFBS conservation filter

Targets with a functional binding site (FunTFBS) (11):
AT1G05030, ZIP2, AT4G27700, CYP709B3, NF-YC9, AT5G13900, RAD9, XERICO, PAS1, AT1G23790, MYB117

Targets with a motif in a conserved element (44):
AT1G09026, AT1G26530, AT1G51090, AT1G56150, AT1G67590, AT2G23070, AT3G11110, AT3G13590, AT3G23350, AT4G18220, AT4G36470, AT4G36610, AT5G01860, AT5G19340, AT5G61110, ATMG00410, ATMG01210, CASP5, CAT8, CER7, CKA3, DOT5, ELF4-L2, GAE5, GulLO3,
KCS10, LHCB4.2, MIR162b, MIR398b, PAE1, PDE312, petD, PPa3, psbJ, psbL, PSBW, RHS16, SMZ, SUMO5, TCP24, TOC75-I, TSA1, ULT1, WRKY14
